Riboflavin biosynthesis in Streptomyces swartbergensis

Class: Cofactor biosynthesis. Proteins placed by automatic annotation (unreviewed entries).

Sub-pathway: 2-hydroxy-3-oxobutyl phosphate from D-ribulose 5-phosphate
Step 1 of 1: 3,4-dihydroxy-2-butanone-4-phosphate synthase (EC 4.1.99.12); GTP cyclohydrolase II (EC 3.5.4.25). Genes: ribBA (CA983_14095, A0A243S6N9)
  D-ribulose 5-phosphate = (2S)-2-hydroxy-3-oxobutyl phosphate + formate + H(+) [RHEA:18457]
  GTP + 4 H2O = 2,5-diamino-6-hydroxy-4-(5-phosphoribosylamino)-pyrimidine + formate + 2 phosphate + 3 H(+) [RHEA:23704]

Sub-pathway: 5-amino-6-(D-ribitylamino)uracil from GTP
Step 1 of 4: GTP cyclohydrolase II (EC 3.5.4.25). Genes: ribA (CA983_37205, A0A243RE33), ribA (CA983_16590, A0A243S4C9)
  GTP + 4 H2O = 2,5-diamino-6-hydroxy-4-(5-phosphoribosylamino)-pyrimidine + formate + 2 phosphate + 3 H(+) [RHEA:23704]
Step 2 of 4: diaminohydroxyphosphoribosylaminopyrimidine deaminase (EC 3.5.4.26); 5-amino-6-(5-phosphoribosylamino)uracil reductase (EC 1.1.1.193). Genes: CA983_37195 (A0A243RE47)
  2,5-diamino-6-hydroxy-4-(5-phosphoribosylamino)-pyrimidine + H2O + H(+) = 5-amino-6-(5-phospho-D-ribosylamino)uracil + NH4(+) [RHEA:21868]
  5-amino-6-(5-phospho-D-ribitylamino)uracil + NADP(+) = 5-amino-6-(5-phospho-D-ribosylamino)uracil + NADPH + H(+) [RHEA:17845]

Sub-pathway: riboflavin from 2-hydroxy-3-oxobutyl phosphate and 5-amino-6-(D-ribitylamino)uracil
Step 1 of 2: 6,7-dimethyl-8-ribityllumazine synthase (EC 2.5.1.78). Genes: ribH (CA983_14090, A0A243S4W7)
  (2S)-2-hydroxy-3-oxobutyl phosphate + 5-amino-6-(D-ribitylamino)uracil = 6,7-dimethyl-8-(1-D-ribityl)lumazine + phosphate + 2 H2O + H(+) [RHEA:26152]
